AGORA2 Haemophilus parahaemolyticus HK385: Galactose metabolism
Organism: Haemophilus parahaemolyticus HK385
4 reactions and 5 genes.
Reactions are grouped by the subsystem they have in other AGORA2 strains.

1. Galactokinase, EC 2.7.1.6
   ATP + D-Galactose => ADP + D-galactopyranose 1-phosphate + proton  (cytoplasm)
   Genes: HMPREF1050_RS02895
   MetaNetX MNXR32659

2. Galactose-1-Phosphate Uridylyltransferase, EC 2.7.7.10, 2.7.7.64
   D-galactopyranose 1-phosphate + proton + UTP <=> Diphosphate + UDP-D-galactose(2-)  (cytoplasm)
   Genes: HMPREF1050_RS02900
   Rhea 14212; KEGG R00502; MetaNetX MNXR100014

3. UDPglucose 4-Epimerase, EC 5.1.3.2
   UDPglucose <=> UDP-D-galactose(2-)  (cytoplasm)
   Genes: HMPREF1050_RS08820 or HMPREF1050_RS03740
   KEGG R00291; MetaNetX MNXR105057

4. UTP-Glucose-1-Phosphate Uridylyltransferase, EC 2.7.7.9
   D-Glucose 1-phosphate + proton + UTP <=> Diphosphate + UDPglucose  (cytoplasm)
   Genes: HMPREF1050_RS06175
   MetaNetX MNXR69105

Genes: HMPREF1050_RS02895, HMPREF1050_RS02900, HMPREF1050_RS06175, HMPREF1050_RS08820, HMPREF1050_RS03740